RNA biosynthesis > transcriptional regulation > transcription factor (GeBP)
Solanum lycopersicum, MapMan bin assignment (PLAZA 5.0)

Identifier: 15.5.28
Parent bin: RNA biosynthesis > transcriptional regulation

Genes assigned to this bin (9):
FKBP43, LOC101243904, LOC101245401, LOC101245562, LOC101261031, LOC101262473, LOC112940863, Solyc02g014750.2, Solyc07g052830.4
